UDP-N-acetyl-alpha-D-glucosamine biosynthesis in Pocillopora damicornis

Class: Nucleotide-sugar biosynthesis. Proteins placed by automatic annotation (unreviewed entries).

Sub-pathway: N-acetyl-alpha-D-glucosamine 1-phosphate from alpha-D-glucosamine 6-phosphate (route I)
Step 1 of 2: glucosamine-phosphate N-acetyltransferase (EC 2.3.1.4). Genes: pdam_00007798 (A0A3M6V4E4)
  D-glucosamine 6-phosphate + acetyl-CoA = N-acetyl-D-glucosamine 6-phosphate + CoA + H(+) [RHEA:10292]
Step 2 of 2: phosphoacetylglucosamine mutase (EC 5.4.2.3). Genes: pdam_00013383 (A0A3M6TMI9)
  N-acetyl-alpha-D-glucosamine 1-phosphate = N-acetyl-D-glucosamine 6-phosphate [RHEA:23804]

Sub-pathway: alpha-D-glucosamine 6-phosphate from D-fructose 6-phosphate
Step 1 of 1: glutamine--fructose-6-phosphate transaminase (isomerizing) (EC 2.6.1.16). Genes: pdam_00016544 (A0A3M6TFP6)
  D-fructose 6-phosphate + L-glutamine = D-glucosamine 6-phosphate + L-glutamate [RHEA:13237]
